Transport, extracellular in Hymenobacter psychrophilus CGMCC 1 8975
Subsystem of EMBL GEMs Hymenobacter psychrophilus CGMCC 1 8975, a genome-scale metabolic model of Hymenobacter psychrophilus CGMCC 1 8975. It holds 37 reactions and 14 genes.
The model file names no subsystems; reactions are grouped by the subsystem or pathway that their identifiers have in BiGG, VMH, KEGG or MetaCyc, so a group may be only a fragment of its pathway.

1. Acetaldehyde reversible transport
   Acetaldehyde [extracellular space] <-> Acetaldehyde [cytosol]
   Genes: none (spontaneous)

2. 2 oxoglutarate reversible transport via symport
   2-Oxoglutarate [extracellular space] + H+ [extracellular space] <-> 2-Oxoglutarate [cytosol] + H+ [cytosol]
   Genes: WP_092737924.1

3. L arganine reversible transport via proton symport
   L-Arginine [extracellular space] + H+ [extracellular space] -> L-Arginine [cytosol] + H+ [cytosol]
   Genes: WP_092739129.1

4. ARGtiDF
   L-Arginine [extracellular space] <-> L-Arginine [cytosol]
   Genes: WP_092739700.1

5. Benzoate transport (diffusion)
   Benzoate [extracellular space] <-> Benzoate [cytosol]
   Genes: none (spontaneous)

6. CO2 transporter via diffusion
   CO2 [extracellular space] <-> CO2 [cytosol]
   Genes: none (spontaneous)

7. Deoxyadenosine transport in via proton symport
   Deoxyadenosine [extracellular space] + H+ [extracellular space] -> Deoxyadenosine [cytosol] + H+ [cytosol]
   Genes: WP_092741217.1

8. Deoxycytidine transport in via proton symport
   Deoxycytidine [extracellular space] + H+ [extracellular space] -> Deoxycytidine [cytosol] + H+ [cytosol]
   Genes: WP_092741217.1

9. Deoxyguanosine transport in via proton symport
   Deoxyguanosine [extracellular space] + H+ [extracellular space] -> Deoxyguanosine [cytosol] + H+ [cytosol]
   Genes: WP_092741217.1

10. Deoxyinosine transport in via proton symport
   Deoxyinosine [extracellular space] + H+ [extracellular space] -> Deoxyinosine [cytosol] + H+ [cytosol]
   Genes: WP_092741217.1

11. Deoxyuridine transport in via proton symport
   Deoxyuridine [extracellular space] + H+ [extracellular space] -> Deoxyuridine [cytosol] + H+ [cytosol]
   Genes: WP_092741217.1

12. Ethanolamine transport via diffusion  extracellular
   Ethanolamine [extracellular space] <-> Ethanolamine [cytosol]

13. D-glucose transport in via proton symport
   D-Glucose [extracellular space] + H+ [extracellular space] -> D-Glucose [cytosol] + H+ [cytosol]
   Genes: WP_092738042.1

14. Glyceraldehyde facilitated diffusion
   D-Glyceraldehyde [extracellular space] <-> D-Glyceraldehyde [cytosol]
   Genes: WP_092739948.1

15. Glycerol transport via channel
   Glycerol [cytosol] <-> Glycerol [extracellular space]
   Genes: WP_092739948.1

16. Guanosine transport in via proton symport
   Guanosine [extracellular space] + H+ [extracellular space] -> Guanosine [cytosol] + H+ [cytosol]
   Genes: WP_092741217.1

17. Glutathione transport
   Reduced glutathione [extracellular space] -> Reduced glutathione [cytosol]

18. H2O transport via diffusion
   H2O [extracellular space] <-> H2O [cytosol]
   Genes: none (spontaneous)

19. H2St
   Hydrogen sulfide [extracellular space] <-> Hydrogen sulfide [cytosol]
   Genes: none (spontaneous)

20. Indole transport via proton symport, reversible
   H+ [extracellular space] + Indole [extracellular space] <-> H+ [cytosol] + Indole [cytosol]

21. Potassium reversible transport  via proton symport
   H+ [extracellular space] + Potassium [extracellular space] -> H+ [cytosol] + Potassium [cytosol]
   Genes: WP_092737878.1

22. Lactose transport via proton symport
   H+ [extracellular space] + Lactose [extracellular space] <-> H+ [cytosol] + Lactose [cytosol]

23. LYStiDF
   L-Lysine [extracellular space] <-> L-Lysine [cytosol]
   Genes: WP_092739700.1

24. Sodium proton antiporter  HNA is 11
   Sodium [cytosol] + H+ [extracellular space] -> H+ [cytosol] + Sodium [extracellular space]
   Genes: WP_092737082.1 or WP_092739139.1

25. Ammonia reversible transport
   Ammonium [extracellular space] <-> Ammonium [cytosol]
   Genes: WP_092738368.1 (can also be spontaneous)

26. NMN permease
   NMN [extracellular space] -> NMN [cytosol]

27. O2 transport  diffusion
   O2 [extracellular space] <-> O2 [cytosol]
   Genes: none (spontaneous)

28. Phosphate reversible transport via symport
   H+ [extracellular space] + Phosphate [extracellular space] <-> H+ [cytosol] + Phosphate [cytosol]
   Genes: WP_092739068.1

29. Pantothenate reversible transport via proton symport
   H+ [extracellular space] + (R)-Pantothenate [extracellular space] <-> H+ [cytosol] + (R)-Pantothenate [cytosol]

30. L proline reversible transport via proton symport
   H+ [extracellular space] + L-Proline [extracellular space] <-> H+ [cytosol] + L-Proline [cytosol]
   Genes: WP_092739259.1

31. Pyridoxine transport via diffusion
   Pyridoxine [extracellular space] <-> Pyridoxine [cytosol]

32. Spermidine transport out via proton antiport
   Spermidine [cytosol] + H+ [extracellular space] -> H+ [cytosol] + Spermidine [extracellular space]
   Genes: WP_092737417.1

33. Urea transport via facilitate diffusion
   Urea [extracellular space] <-> Urea [cytosol]
   Genes: WP_092739948.1

34. Uridine transport in via proton symport
   H+ [extracellular space] + Uridine [extracellular space] -> H+ [cytosol] + Uridine [cytosol]
   Genes: WP_092741217.1

35. Xanthosine transport in via proton symport
   H+ [extracellular space] + Xanthosine [extracellular space] <-> H+ [cytosol] + Xanthosine [cytosol]
   Genes: WP_092741217.1

36. Ornithine transport via diffusion
   Ornithine [extracellular space] <-> Ornithine [cytosol]
   Genes: WP_092739700.1

37. Putrescine/ornithine antiporter
   Ornithine [cytosol] + Putrescine [extracellular space] <-> Putrescine [cytosol] + Ornithine [extracellular space]
   Genes: WP_092737519.1